Organism: Homo sapiens

Components:
C6orf132 (Uncharacterized protein C6orf132, UniProt Q5T0Z8)
RAPH1 (Ras-associated and pleckstrin homology domains-containing protein 1, UniProt Q70E73)
SIRT5 (NAD-dependent protein deacylase sirtuin-5, mitochondrial, UniProt Q9NXA8)
BAIAP2L1 (BAR/IMD domain-containing adapter protein 2-like 1, UniProt Q9UHR4)
BAIAP2 (BAR/IMD domain-containing adapter protein 2, UniProt Q9UQB8)

hu.MAP: huMAP3_10837.1
Evidence: machine learning method evidence used in automatic assertion (ECO:0008004)

Complex: Predicted complex BAIAP2-BAIAP2L1-C6orf132-RAPH1 and others
Complex Portal accession: CPX-20921